Biotin biosynthesis in Metapseudomonas resinovorans NBRC 106553

Class: Cofactor biosynthesis. Proteins placed by automatic annotation (unreviewed entries).

Sub-pathway: 7,8-diaminononanoate from 8-amino-7-oxononanoate (SAM route)
Step 1 of 1: adenosylmethionine--8-amino-7-oxononanoate transaminase (EC 2.6.1.62). Genes: bioA (PCA10_03510, S6ALA2)
  (8S)-8-amino-7-oxononanoate + S-adenosyl-L-methionine = S-adenosyl-4-methylsulfanyl-2-oxobutanoate + (7R,8S)-7,8-diammoniononanoate [RHEA:16861]

Sub-pathway: biotin from 7,8-diaminononanoate
Step 1 of 2: dethiobiotin synthase (EC 6.3.3.3). Genes: bioD (PCA10_04770, S6BAW5)
  (7R,8S)-7,8-diammoniononanoate + CO2 + ATP = (4R,5S)-dethiobiotin + ADP + phosphate + 3 H(+) [RHEA:15805]
Step 2 of 2: biotin synthase (EC 2.8.1.6). Genes: bioB (PCA10_04730, S6AEZ7)
  (4R,5S)-dethiobiotin + (sulfur carrier)-SH + 2 reduced [2Fe-2S]-[ferredoxin] + 2 S-adenosyl-L-methionine = (sulfur carrier)-H + biotin + 2 5'-deoxyadenosine + 2 L-methionine + 2 oxidized [2Fe-2S]-[ferredoxin] [RHEA:22060]

Not placed at a step:
Member: malonyl-[acyl-carrier protein] O-methyltransferase (EC 2.1.1.197). Genes: bioC (PCA10_04760, S6ALG0)
  malonyl-[ACP] + S-adenosyl-L-methionine = malonyl-[ACP] methyl ester + S-adenosyl-L-homocysteine [RHEA:17105]
Member: 8-amino-7-oxononanoate synthase (EC 2.3.1.47). Genes: bioF (PCA10_04740, S6AQT0)
  6-carboxyhexanoyl-[ACP] + L-alanine + H(+) = (8S)-8-amino-7-oxononanoate + holo-[ACP] + CO2 [RHEA:42288]
